Organism: Chara braunii
Source: MapMan bin assignment (PLAZA 5.0)

Genes assigned to this bin (2):
- CBR_g17826
- CBR_g17825

MapMan bin: Secondary metabolism > terpenoids > terpene biosynthesis > triterpenoid synthase
Identifier: 9.1.4.3
Parent bin: Secondary metabolism > terpenoids > terpene biosynthesis
